Triacylglycerol biosynthesis in Linnemannia elongata AG-77

Class: Glycerolipid metabolism. Proteins placed by automatic annotation (unreviewed entries).

Member: diacylglycerol O-acyltransferase (EC 2.3.1.20). Genes: K457DRAFT_102379 (A0A197JCE2), K457DRAFT_14501 (A0A197KA94)
  an acyl-CoA + a 1,2-diacyl-sn-glycerol = a triacyl-sn-glycerol + CoA [RHEA:10868]
